Pathway: Taurine and hypotaurine metabolism - Phocoenobacter atlanticus
KEGG pathway patl00430
Organism: Phocoenobacter atlanticus (Prokaryotes > Bacteria > other Gammaproteobacteria > Phocoenobacter)
Projected from a reference pathway through KEGG orthologs, so not all of it need apply to this organism.
Class: Metabolism > Metabolism of other amino acids

Phosphate acetyltransferase-acetate kinase pathway, acetyl-CoA => acetate (module M00579, complete in this genome)
1. Acetyl-CoA <=> Acetyl phosphate. Acetyl-CoA + Orthophosphate <=> CoA + Acetyl phosphate (R00230, EC 2.3.1.8). Catalysed by phosphate acetyltransferase: pta (KGI96_04235).
2. Acetyl phosphate <=> Acetate. ATP + Acetate <=> ADP + Acetyl phosphate (R00315, EC 2.7.2.1). Catalysed by acetate kinase: KGI96_04230.

Further reactions
* L-Alanine <=> Pyruvate. L-Alanine + NAD+ + H2O <=> Pyruvate + Ammonia + NADH + H+ (R00396, EC 1.4.1.1). Catalysed by alanine dehydrogenase: ald (KGI96_09430).

Modules complete in this genome
* Phosphate acetyltransferase-acetate kinase pathway, acetyl-CoA => acetate (M00579)
